Regulon: Phvul.006G064600 targets
Species: Phaseolus vulgaris
Database: PlantRegMap
Method: promoter motif matches that lie in conserved elements or pass the FunTFBS conservation filter

Targets with a functional binding site (FunTFBS) (7):
Phvul.004G128800, Phvul.005G175400, Phvul.003G176400, Phvul.011G082200, Phvul.009G135000, Phvul.009G232600, Phvul.002G019100

Targets with a motif in a conserved element (59):
Phvul.007G278600 Phvul.005G019200 Phvul.011G041600 Phvul.009G248300 Phvul.011G070000 Phvul.003G264900 Phvul.001G131300 Phvul.002G070700 Phvul.002G225000 Phvul.007G056700 Phvul.008G203300 Phvul.001G012900 Phvul.009G094200 Phvul.007G124000 Phvul.001G266100 Phvul.006G147200 Phvul.011G109700 Phvul.006G147300 Phvul.004G019400 Phvul.002G049900 Phvul.006G183300 Phvul.011G127900 Phvul.002G258300 Phvul.011G019800 Phvul.003G129800
Phvul.005G084800 Phvul.007G190400 Phvul.003G058200 Phvul.011G125500 Phvul.003G127400 Phvul.011G058800 Phvul.002G307800 Phvul.009G131400 Phvul.L004000 Phvul.004G034600 Phvul.001G172000 Phvul.003G078900 Phvul.003G081700 Phvul.002G211000 Phvul.011G069100 Phvul.001G142300 Phvul.008G098400 Phvul.010G040800 Phvul.001G109600 Phvul.011G107500 Phvul.001G171900 Phvul.007G124300 Phvul.003G212100 Phvul.006G096800 Phvul.008G080100
Phvul.007G210700 Phvul.009G056400 Phvul.001G190600 Phvul.001G136500 Phvul.009G230800 Phvul.008G258400 Phvul.001G035200 Phvul.004G164000 Phvul.007G179800
